EMBL GEMs Roseisalinus antarcticus CECT 7023: Nucleotide Metabolism
Organism: Roseisalinus antarcticus CECT 7023
3 reactions and 4 genes.
The model file names no subsystems; reactions are grouped by the subsystem or pathway that their identifiers have in BiGG, VMH, KEGG or MetaCyc, so a group may be only a fragment of its pathway.

- AMP + Inorganic triphosphate ⇌ ADP + Diphosphate in the cytosol. Adenylate kinase (Inorganic triphosphate) (EC 2.7.4.3), encoded by WP_085878978.1 or WP_085880056.1.
- ATP + Ammonium + UTP → ADP + CTP + 2 H+ + Phosphate in the cytosol. CTP synthase  NH3 (EC 6.3.4.2), encoded by WP_085878405.1.
- H+ + H2O + 5-Methylcytosine ⇌ Ammonium + Thymine in the cytosol. 5-Methylcytosine aminohydrolase (EC 3.5.4.1), encoded by WP_085877836.1.

Genes: WP_085878978.1, WP_085880056.1, WP_085878405.1, WP_085877836.1